Organism: Oryza sativa Kitaake
Source: MapMan bin assignment (PLAZA 5.0)

Genes assigned to this bin (44):
OsKitaake06g082300, OsKitaake05g052300, OsKitaake02g011200, OsKitaake06g047400, OsKitaake05g167300, OsKitaake03g264700, OsKitaake05g215600, OsKitaake02g113900, OsKitaake01g373500, OsKitaake02g339800, OsKitaake04g147300, OsKitaake04g190200, OsKitaake10g015100, OsKitaake08g172500, OsKitaake08g201200, OsKitaake01g128000, OsKitaake11g098000, OsKitaake10g016500, OsKitaake03g029400, OsKitaake10g015000, OsKitaake11g097700, OsKitaake09g006200, OsKitaake03g159400, OsKitaake02g120200, OsKitaake04g132600,
OsKitaake07g259300, OsKitaake05g222500, OsKitaake09g124400, OsKitaake01g340500, OsKitaake01g369700, OsKitaake01g268400, OsKitaake01g407400, OsKitaake12g201600, OsKitaake07g189000, OsKitaake08g095800, OsKitaake01g423200, OsKitaake06g277800, OsKitaake05g233600, OsKitaake03g220300, OsKitaake10g111200, OsKitaake03g099800, OsKitaake08g074900, OsKitaake04g301900, OsKitaake08g182600

MapMan bin: Protein homeostasis > ubiquitin-proteasome system > ubiquitin-fold protein conjugation > Cullin-based ubiquitylation complexes > SKP1-CUL1-FBX (SCF) E3 ubiquitin ligase complexes > F-BOX substrate adaptor activities > substrate adaptor (FBX)
Identifier: 19.2.2.8.1.4.3
Parent bin: Protein homeostasis > ubiquitin-proteasome system > ubiquitin-fold protein conjugation > Cullin-based ubiquitylation complexes > SKP1-CUL1-FBX (SCF) E3 ubiquitin ligase complexes > F-BOX substrate adaptor activities
